Organism: Curtobacterium flaccumfaciens pv. flaccumfaciens BRIP 70614, genome GCF_017909455.1 (Actinomycetota); 17 of 20 orthologous groups of one pathway present.

- PurF, Glutamine phosphoribosylpyrophosphate amidotransferase (COG0034; EC 2.4.2.14): JG550_RS03095 (WP_027465037.1, 485 aa)
  5-phospho-beta-D-ribosylamine + L-glutamate + diphosphate = 5-phospho-alpha-D-ribose 1-diphosphate + L-glutamine + H2O
- PurD, Phosphoribosylamine-glycine ligase (COG0151; EC 6.3.4.13): JG550_RS03075 (WP_209128958.1, 422 aa)
  5-phospho-beta-D-ribosylamine + glycine + ATP = N(1)-(5-phospho-beta-D-ribosyl)glycinamide + ADP + phosphate + H(+)
- PurN, Folate-dependent phosphoribosylglycinamide formyltransferase (COG0299; EC 2.1.2.2): JG550_RS16115 (WP_071404669.1, 197 aa)
  N(1)-(5-phospho-beta-D-ribosyl)glycinamide + (6R)-10-formyltetrahydrofolate = N(2)-formyl-N(1)-(5-phospho-beta-D-ribosyl)glycinamide + (6S)-5,6,7,8-tetrahydrofolate + H(+)
- PurU, Formyltetrahydrofolate hydrolase (COG0788; EC 3.5.1.10): JG550_RS15930 (WP_110861849.1, 286 aa)
  (6R)-10-formyltetrahydrofolate + H2O = (6S)-5,6,7,8-tetrahydrofolate + formate + H(+)
- PurL1, Phosphoribosylformylglycinamidine (FGAM) synthase, synthetase domain (COG0046; EC 6.3.5.3): JG550_RS02965 (WP_244993370.1, 793 aa)
  N(2)-formyl-N(1)-(5-phospho-beta-D-ribosyl)glycinamide + L-glutamine + ATP + H2O = 2-formamido-N(1)-(5-O-phospho-beta-D-ribosyl)acetamidine + L-glutamate + ADP + phosphate + H(+)
- PurL2, Phosphoribosylformylglycinamidine (FGAM) synthase, glutamine amidotransferase domain (COG0047; EC 6.3.5.3): JG550_RS02970 (WP_027465024.1, 231 aa)
  N(2)-formyl-N(1)-(5-phospho-beta-D-ribosyl)glycinamide + L-glutamine + ATP + H2O = 2-formamido-N(1)-(5-O-phospho-beta-D-ribosyl)acetamidine + L-glutamate + ADP + phosphate + H(+)
- PurS, Phosphoribosylformylglycinamidine (FGAM) synthase, PurS subunit (COG1828; EC 6.3.5.3): JG550_RS02975 (WP_017886272.1, 83 aa)
  N(2)-formyl-N(1)-(5-phospho-beta-D-ribosyl)glycinamide + L-glutamine + ATP + H2O = 2-formamido-N(1)-(5-O-phospho-beta-D-ribosyl)acetamidine + L-glutamate + ADP + phosphate + H(+)
- PurM, Phosphoribosylaminoimidazole (AIR) synthetase (COG0150; EC 6.3.3.1): JG550_RS03100 (WP_110858852.1, 371 aa)
  2-formamido-N(1)-(5-O-phospho-beta-D-ribosyl)acetamidine + ATP = 5-amino-1-(5-phospho-beta-D-ribosyl)imidazole + ADP + phosphate + H(+)
- PurK, Phosphoribosylaminoimidazole carboxylase (NCAIR synthetase) (COG0026; EC 6.3.4.18): JG550_RS11700 (WP_111022330.1, 378 aa)
  5-amino-1-(5-phospho-beta-D-ribosyl)imidazole + hydrogencarbonate + ATP = 5-carboxyamino-1-(5-phospho-D-ribosyl)imidazole + ADP + phosphate + 2 H(+)
- PurE, Phosphoribosylcarboxyaminoimidazole (NCAIR) mutase (COG0041; EC 5.4.99.18): JG550_RS11685 (WP_209131329.1, 170 aa)
  5-carboxyamino-1-(5-phospho-D-ribosyl)imidazole + H(+) = 5-amino-1-(5-phospho-D-ribosyl)imidazole-4-carboxylate
- PurC, Phosphoribosylaminoimidazole-succinocarboxamide (SAICAR) synthase (COG0152; EC 6.3.2.6): JG550_RS03070 (WP_111024227.1, 289 aa)
  5-amino-1-(5-phospho-D-ribosyl)imidazole-4-carboxylate + L-aspartate + ATP = (2S)-2-[5-amino-1-(5-phospho-beta-D-ribosyl)imidazole-4-carboxamido]succinate + ADP + phosphate + 2 H(+)
- PurB, Adenylosuccinate lyase (COG0015; EC 4.3.2.2): JG550_RS01945 (WP_111032994.1, 461 aa)
  (1) N(6)-(1,2-dicarboxyethyl)-AMP = fumarate + AMP. (2) (2S)-2-[5-amino-1-(5-phospho-beta-D-ribosyl)imidazole-4-carboxamido]succinate = 5-amino-1-(5-phospho-beta-D-ribosyl)imidazole-4-carboxamide + fumarate
- PurH, Phosphoribosylaminoimidazolecarboxamide formyltransferase (AICAR transformylase) (COG0138; EC 2.1.2.3): JG550_RS16110 (WP_209129778.1, 544 aa)
  (6R)-10-formyltetrahydrofolate + 5-amino-1-(5-phospho-beta-D-ribosyl)imidazole-4-carboxamide = 5-formamido-1-(5-phospho-D-ribosyl)imidazole-4-carboxamide + (6S)-5,6,7,8-tetrahydrofolate
- PurA, Adenylosuccinate synthase (COG0104; EC 6.3.4.4): JG550_RS02755 (WP_017886319.1, 444 aa)
  IMP + L-aspartate + GTP = N(6)-(1,2-dicarboxyethyl)-AMP + GDP + phosphate + 2 H(+)
- GuaB, IMP dehydrogenase/GMP reductase (COG0516; EC 1.1.1.205): JG550_RS10680 (WP_111054022.1, 479 aa), JG550_RS16300 (WP_027466694.1, 372 aa), JG550_RS16330 (WP_071404638.1, 500 aa)
  IMP + NAD(+) + H2O = XMP + NADH + H(+)
- GuaA1, GMP synthase, glutamine amidotransferase domain (COG0518; EC 6.3.5.2): JG550_RS16265 (WP_111023308.1, 526 aa)
  XMP + L-glutamine + ATP + H2O = GMP + L-glutamate + AMP + diphosphate + 2 H(+)
- GuaA2, GMP synthase, PP-ATPase domain/subunit (COG0519; EC 6.3.5.2): JG550_RS16265 (WP_111023308.1, 526 aa)
  XMP + L-glutamine + ATP + H2O = GMP + L-glutamate + AMP + diphosphate + 2 H(+)
Not found in this genome: PurT (COG0027), PurP (COG1759), PurO (COG3363)

Pathway or system: Purine biosynthesis.
